Organism: Vitis vinifera. Proteins placed by automatic annotation (unreviewed entries).

Member: peptidylprolyl isomerase (EC 5.2.1.8). Genes: VIT_07s0129g00040 (D7TT60)
  [protein]-peptidylproline (omega=180) = [protein]-peptidylproline (omega=0) [RHEA:16237]
Member: non-specific serine/threonine protein kinase (EC 2.7.11.1). Genes: VIT_11s0016g01830 (D7TCL7)
  L-seryl-[protein] + ATP = O-phospho-L-seryl-[protein] + ADP + H(+) [RHEA:17989]
  L-threonyl-[protein] + ATP = O-phospho-L-threonyl-[protein] + ADP + H(+) [RHEA:46608]
Other members. Genes: VIT_03s0063g02050 (A5B286), VIT_18s0001g11890 (A5BLE6), VIT_05s0102g00160 (A5C6J4), VIT_13s0139g00150 (A5CAJ5), VIT_00s0642g00010 (D6CH15), VIT_06s0004g06750 (D7SJW4), VIT_06s0004g01260 (D7SLC9), VIT_06s0004g01130 (D7SLE4), VIT_06s0004g00950 (D7SLF9), VIT_15s0021g02140 (D7SLV1), VIT_05s0029g01120 (D7SNK0), VIT_04s0023g01920 (D7SPC5), VIT_04s0023g01000 (D7SPL0), VIT_12s0134g00010 (D7SQN4), VIT_04s0008g00190 (D7STH0), VIT_14s0108g01390 (D7SXH7), VIT_05s0049g01840 (D7SZN5), VIT_12s0034g00550 (D7T077), VIT_09s0018g01220 (D7T401), VIT_09s0018g01230 (D7T402), VIT_00s0194g00080 (D7T5F3), VIT_16s0039g02510 (D7T7U4), VIT_16s0039g02620 (D7T7V3), VIT_11s0016g03590 (D7TBK5), VIT_11s0016g00390 (D7TC90), VIT_04s0043g00840 (D7TDU7), VIT_08s0007g00390 (D7THN6), VIT_08s0007g06740 (D7TIC2), VIT_10s0003g04490 (D7TKG3), VIT_10s0003g05820 (D7TKS4), VIT_13s0019g01840 (D7TLR8), VIT_07s0104g01440 (D7TP32), VIT_03s0063g02000 (D7TPW8), VIT_07s0129g00120 (D7TT68), VIT_02s0012g01750 (D7TTU0), VIT_02s0025g01660 (D7TVH7), VIT_13s0084g00680 (D7TX82), VIT_09s0002g05700 (D7U0T9), VIT_05s0102g00550 (D7U1R2), VIT_05s0102g00640 (D7U1R7), VIT_05s0102g00680 (D7U1S0), VIT_07s0005g00280 (D7U277), VIT_03s0038g02490 (D7U545), VIT_15s0045g00330 (D7U5P0), VIT_15s0045g01160 (D7U5S8), VIT_15s0107g00320 (D7U640), VIT_00s0361g00090 (D7U6H1), VIT_16s0013g01920 (D7U7E2), VIT_08s0032g00680 (D7U8M9), VIT_18s0041g00290 (D7U9D3), VIT_15s0046g02480 (D7UCB8), VIT_15s0046g00410 (D7UCT9), VIT_15s0046g00400 (D7UCU0), VIT_15s0046g00390 (D7UCU1), VIT_15s0046g00020 (D7UCX6), VIT_18s0001g11740 (E0CPX8), VIT_18s0001g14180 (E0CQ50), VIT_18s0001g01050 (E0CQX3), VIT_12s0028g03140 (E0CTI3), VIT_16s0050g00720 (E0CUZ5), VIT_16s0050g00690 (E0CUZ8), VIT_16s0098g01320 (E0CV89), VIT_17s0000g08080 (F6GSS2), VIT_17s0000g07730 (F6GSV2), VIT_06s0004g03710 (F6GTW1), VIT_06s0004g03320 (F6GTY1), VIT_06s0004g08230 (F6GU74), VIT_06s0004g07570 (F6GUH3), VIT_06s0004g07060 (F6GUM1), VIT_06s0004g04580 (F6GV18), VIT_06s0004g04530 (F6GV22), VIT_01s0137g00820 (F6GVL5), VIT_06s0061g01140 (F6GW62), VIT_04s0023g01130 (F6GWZ9), VIT_08s0058g00320 (F6GXU4), VIT_08s0058g01100 (F6GXX9), VIT_18s0001g14860 (F6GZT1), VIT_18s0001g12620 (F6H051), VIT_18s0001g06640 (F6H0Y5), VIT_18s0001g07810 (F6H151), VIT_18s0001g08790 (F6H182), VIT_18s0001g14390 (F6H1L3), VIT_19s0014g02900 (F6H256), VIT_04s0008g03060 (F6H2W9), VIT_04s0008g06630 (F6H337), VIT_04s0008g02490 (F6H3B0), VIT_12s0028g03860 (F6H5B3), VIT_03s0091g00680 (F6H664), VIT_16s0098g01850 (F6H779), VIT_00s0524g00010 (F6H886), VIT_19s0085g00190 (F6H9X0), VIT_06s0009g00370 (F6HAE4), VIT_06s0009g00320 (F6HAE5), VIT_13s0067g03030 (F6HC73), VIT_13s0067g01460 (F6HCB0), VIT_00s0665g00050 (F6HCY1), VIT_00s0916g00010 (F6HD92), VIT_00s0374g00050 (F6HDF0), VIT_05s0020g04560 (F6HDW7), VIT_01s0011g06140 (F6HFB5), VIT_01s0011g05810 (F6HFD3), VIT_01s0010g01390 (F6HFZ6), VIT_01s0010g02110 (F6HG28), VIT_01s0010g02890 (F6HG65), VIT_01s0010g00710 (F6HGF4), VIT_11s0016g01430 (F6HGU1), VIT_12s0057g00510 (F6HHL4), VIT_10s0042g01130 (F6HIT2), VIT_01s0150g00140 (F6HJ69), VIT_01s0150g00330 (F6HJ78), VIT_00s0471g00010 (F6HJQ8), VIT_08s0007g00380 (F6HLC4), VIT_08s0007g00150 (F6HLD6), VIT_08s0007g06660 (F6HLI0), VIT_10s0003g01730 (F6HMC1), VIT_08s0056g00610 (F6HMT8), VIT_13s0019g00990 (F6HN70), VIT_13s0019g04710 (F6HND8), VIT_13s0019g04420 (F6HNF7), VIT_03s0063g02520 (F6HQM2), VIT_08s0040g01800 (F6HR28), VIT_12s0028g00580 (F6HRD6), VIT_00s0426g00040 (F6HRI7), VIT_07s0191g00230 (F6HRP9), VIT_00s2497g00010 (F6HS14), VIT_14s0006g01840 (F6HSM1), VIT_07s0129g00150 (F6HST4), VIT_07s0129g00250 (F6HSU0), VIT_07s0129g00380 (F6HSU6), VIT_07s0129g00590 (F6HSV9), VIT_02s0012g01440 (F6HT83), VIT_03s0017g00670 (F6HTI0), VIT_02s0025g02270 (F6HU59), VIT_02s0025g04680 (F6HUJ3), VIT_02s0025g00150 (F6HUM2), VIT_14s0066g01870 (F6HV30), VIT_18s0166g00190 (F6HW89), VIT_09s0002g01500 (F6HXY3), VIT_07s0005g03520 (F6HZL0), VIT_07s0005g06300 (F6I009), VIT_04s0044g01240 (F6I0F0), VIT_03s0038g02500 (F6I0Z9), VIT_03s0038g02480 (F6I100), VIT_15s0045g01200 (F6I1H1), VIT_03s0038g00270 (F6I1T8), VIT_00s0207g00090 (F6I222), VIT_00s0207g00230 (F6I230), VIT_16s0013g00280 (F6I2K3), VIT_15s0048g02810 (F6I2W8), VIT_15s0046g02450 (F6I636), VIT_00s1395g00010 (F6I7N2), Q9XGC2, PUB24 (A0A1W6GW30), RMA1H1 (A0A5P8SX40), A0ACM8Q0R2, VIT_00s0524g00030 (A0ACM8QKV5), VIT_01s0026g00190 (A0ACM8QLI0), VIT_07s0129g00070 (A0ACM8QLL3), VIT_08s0105g00190 (A0ACM8QNR7), VIT_08s0105g00180 (A0ACM8QNR8), VIT_08s0105g00200 (A0ACM8QNR9), VIT_08s0105g00220 (A0ACM8QNS1), VIT_19s0085g00180 (A0ACM8QNY2), VIT_01s0011g04770 (A0ACM8QP78), VIT_10s0042g00560 (A0ACM8QPG5), VIT_13s0019g01020 (A0ACM8QPR7), VIT_13s0019g01000 (A0ACM8QPS4), VIT_13s0156g00250 (A0ACM8QPV2), VIT_03s0063g00180 (A0ACM8QPW7), VIT_03s0063g01890 (A0ACM8QPX2), VIT_02s0025g03070 (A0ACM8QQ23), VIT_09s0002g00220 (A0ACM8QQ67), VIT_04s0044g01460 (A0ACM8QQA9), VIT_04s0044g00870 (A0ACM8QQB3), VIT_03s0038g03660 (A0ACM8QQC3), VIT_15s0045g00490 (A0ACM8QQD0), VIT_18s0122g01040 (A0ACM8QQN9)

Pathway: protein ubiquitination (protein modification) in Vitis vinifera.
